Organism: Mitsuaria 7, genome GCF_001653795.1 (Betaproteobacteria); 11 of 11 orthologous groups of one pathway present.

- IlvA, Threonine deaminase (COG1171; EC 4.3.1.19): ABE85_RS05105 (WP_067270725.1, 324 aa), ABE85_RS07870 (WP_067272290.1, 305 aa), ABE85_RS11420 (WP_067274171.1, 334 aa)
  L-threonine = 2-oxobutanoate + NH4(+)
- IlvB, Acetolactate synthase large subunit (COG0028; EC 2.2.1.6): ABE85_RS00890 (WP_067269247.1, 572 aa), ABE85_RS14205 (WP_067275676.1, 598 aa), ABE85_RS23130 (WP_067280351.1, 579 aa)
  2 pyruvate + H(+) = (2S)-2-acetolactate + CO2
- IlvH, Acetolactate synthase small subunit (COG0440; EC 2.2.1.6): ABE85_RS14200 (WP_067275674.1, 163 aa)
  2 pyruvate + H(+) = (2S)-2-acetolactate + CO2
- IlvC, Ketol-acid reductoisomerase (COG0059; EC 1.1.1.86): ABE85_RS14195 (WP_067275671.1, 338 aa)
  (1) (2R)-2,3-dihydroxy-3-methylbutanoate + NADP(+) = (2S)-2-acetolactate + NADPH + H(+). (2) (2R,3R)-2,3-dihydroxy-3-methylpentanoate + NADP(+) = (S)-2-ethyl-2-hydroxy-3-oxobutanoate + NADPH + H(+)
- IlvD, Dihydroxyacid dehydratase (COG0129; EC 4.2.1.9): ABE85_RS02685 (WP_082938259.1, 577 aa), ABE85_RS06080 (WP_067271235.1, 606 aa), ABE85_RS10720 (WP_067273773.1, 575 aa)
  (2R)-2,3-dihydroxy-3-methylbutanoate = 3-methyl-2-oxobutanoate + H2O
- LeuA, Isopropylmalate synthase (COG0119; EC 2.3.3.13): ABE85_RS14180 (WP_067275658.1, 513 aa), ABE85_RS14185 (WP_067275661.1, 561 aa), ABE85_RS26045 (WP_067283745.1, 336 aa)
  3-methyl-2-oxobutanoate + acetyl-CoA + H2O = (2S)-2-isopropylmalate + CoA + H(+)
- LeuC, 3-isopropylmalate dehydratase large subunit (COG0065; EC 4.2.1.33): ABE85_RS05565 (WP_067270969.1, 484 aa)
  (2R,3S)-3-isopropylmalate = (2S)-2-isopropylmalate
- LeuD, 3-isopropylmalate dehydratase small subunit (COG0066; EC 4.2.1.33): ABE85_RS05570 (WP_067270972.1, 216 aa)
  (2R,3S)-3-isopropylmalate = (2S)-2-isopropylmalate
- IlvE, Branched-chain amino acid aminotransferase (COG0115; EC 2.6.1.42): ABE85_RS12100 (WP_067274542.1, 644 aa), ABE85_RS21885 (WP_067279673.1, 307 aa), ABE85_RS25445 (WP_067281460.1, 293 aa)
  L-leucine + 2-oxoglutarate = 4-methyl-2-oxopentanoate + L-glutamate
- AspB, Alanine aminotransferase (COG0436; EC 2.6.1.2): ABE85_RS04125 (WP_067270241.1, 408 aa), ABE85_RS05720 (WP_067271043.1, 420 aa), ABE85_RS05915 (WP_067271147.1, 399 aa), ABE85_RS11055 (WP_067273943.1, 389 aa)
  L-alanine + 2-oxoglutarate = pyruvate + L-glutamate
- TyrB, Aromatic amino acid transferase (COG1448; EC 2.6.1.57): ABE85_RS10190 (WP_067273513.1, 400 aa), ABE85_RS21780 (WP_067279610.1, 397 aa)
  an aromatic L-alpha-amino acid + 2-oxoglutarate = an aromatic oxo-acid + L-glutamate

Pathway or system: Isoleucine, leucine, valine biosynthesis.
